L-histidine biosynthesis in Marinomonas spartinae

Class: Amino-acid biosynthesis. Proteins placed by automatic annotation (unreviewed entries).

Sub-pathway: L-histidine from 5-phospho-alpha-D-ribose 1-diphosphate
Step 1 of 9: ATP phosphoribosyltransferase (EC 2.4.2.17). Genes: hisG (MSP8886_01652, A0A1A8TDV0)
  1-(5-phospho-beta-D-ribosyl)-ATP + diphosphate = 5-phospho-alpha-D-ribose 1-diphosphate + ATP [RHEA:18473]
Step 2 of 9: phosphoribosyl-ATP diphosphatase (EC 3.6.1.31). Genes: hisE (MSP8886_00739, A0A1A8T5M6)
  1-(5-phospho-beta-D-ribosyl)-ATP + H2O = 1-(5-phospho-beta-D-ribosyl)-5'-AMP + diphosphate + H(+) [RHEA:22828]
Step 3 of 9: phosphoribosyl-AMP cyclohydrolase (EC 3.5.4.19); phosphoribosyl-ATP diphosphatase (EC 3.6.1.31). Genes: hisI (MSP8886_02833, A0A1A8TLL3)
  1-(5-phospho-beta-D-ribosyl)-5'-AMP + H2O = 1-(5-phospho-beta-D-ribosyl)-5-[(5-phospho-beta-D-ribosylamino)methylideneamino]imidazole-4-carboxamide [RHEA:20049]
  1-(5-phospho-beta-D-ribosyl)-ATP + H2O = 1-(5-phospho-beta-D-ribosyl)-5'-AMP + diphosphate + H(+) [RHEA:22828]
Step 5 of 9: imidazole glycerol-phosphate synthase (EC 4.3.2.10). Genes: hisF (MSP8886_00748, A0A1A8T4P3)
  5-[(5-phospho-1-deoxy-D-ribulos-1-ylimino)methylamino]-1-(5-phospho-beta-D-ribosyl)imidazole-4-carboxamide + L-glutamine = D-erythro-1-(imidazol-4-yl)glycerol 3-phosphate + 5-amino-1-(5-phospho-beta-D-ribosyl)imidazole-4-carboxamide + L-glutamate + H(+) [RHEA:24793]
Step 5 of 9: imidazole glycerol-phosphate synthase (EC 4.3.2.10); glutaminase (EC 3.5.1.2). Genes: hisH1 (MSP8886_00749, A0A1A8T412)
  5-[(5-phospho-1-deoxy-D-ribulos-1-ylimino)methylamino]-1-(5-phospho-beta-D-ribosyl)imidazole-4-carboxamide + L-glutamine = D-erythro-1-(imidazol-4-yl)glycerol 3-phosphate + 5-amino-1-(5-phospho-beta-D-ribosyl)imidazole-4-carboxamide + L-glutamate + H(+) [RHEA:24793]
  L-glutamine + H2O = L-glutamate + NH4(+) [RHEA:15889]
Step 6 of 9: imidazoleglycerol-phosphate dehydratase (EC 4.2.1.19). Genes: hisB (MSP8886_00750, A0A1A8T5Q4)
  D-erythro-1-(imidazol-4-yl)glycerol 3-phosphate = 3-(imidazol-4-yl)-2-oxopropyl phosphate + H2O [RHEA:11040]
Step 7 of 9: histidinol-phosphate transaminase (EC 2.6.1.9). Genes: hisC (MSP8886_02450, A0A1A8TGC1)
  L-histidinol phosphate + 2-oxoglutarate = 3-(imidazol-4-yl)-2-oxopropyl phosphate + L-glutamate [RHEA:23744]
Step 9 of 9: histidinol dehydrogenase (EC 1.1.1.23). Genes: hisD (MSP8886_01651, A0A1A8TCI1)
  L-histidinol + 2 NAD(+) + H2O = L-histidine + 2 NADH + 3 H(+) [RHEA:20641]

Not placed at a step:
Other members. Genes: hisZ (MSP8886_01700, A0A1A8TBR4)
